L-histidine biosynthesis in Hyphomonas adhaerens MHS-3

Class: Amino-acid biosynthesis. Proteins placed by automatic annotation (unreviewed entries).

Sub-pathway: L-histidine from 5-phospho-alpha-D-ribose 1-diphosphate
Step 1 of 9: ATP phosphoribosyltransferase (EC 2.4.2.17). Genes: HAD_01635 (A0A069E2M2)
  1-(5-phospho-beta-D-ribosyl)-ATP + diphosphate = 5-phospho-alpha-D-ribose 1-diphosphate + ATP [RHEA:18473]
Step 2 of 9: phosphoribosyl-ATP diphosphatase (EC 3.6.1.31). Genes: hisE (HAD_04475, A0A069E4B7)
  1-(5-phospho-beta-D-ribosyl)-ATP + H2O = 1-(5-phospho-beta-D-ribosyl)-5'-AMP + diphosphate + H(+) [RHEA:22828]
Step 3 of 9: phosphoribosyl-AMP cyclohydrolase (EC 3.5.4.19); phosphoribosyl-ATP diphosphatase (EC 3.6.1.31). Genes: hisI (HAD_03750, A0A069E413)
  1-(5-phospho-beta-D-ribosyl)-5'-AMP + H2O = 1-(5-phospho-beta-D-ribosyl)-5-[(5-phospho-beta-D-ribosylamino)methylideneamino]imidazole-4-carboxamide [RHEA:20049]
  1-(5-phospho-beta-D-ribosyl)-ATP + H2O = 1-(5-phospho-beta-D-ribosyl)-5'-AMP + diphosphate + H(+) [RHEA:22828]
Step 4 of 9: 1-(5-phosphoribosyl)-5-[(5-phosphoribosylamino)methylideneamino]imidazole-4-carboxamide isomerase (EC 5.3.1.16). Genes: hisA (HAD_04505, A0A069E4N0)
  1-(5-phospho-beta-D-ribosyl)-5-[(5-phospho-beta-D-ribosylamino)methylideneamino]imidazole-4-carboxamide = 5-[(5-phospho-1-deoxy-D-ribulos-1-ylimino)methylamino]-1-(5-phospho-beta-D-ribosyl)imidazole-4-carboxamide [RHEA:15469]
Step 5 of 9: imidazole glycerol-phosphate synthase (EC 4.3.2.10). Genes: hisF (HAD_04485, A0A069E3W2)
  5-[(5-phospho-1-deoxy-D-ribulos-1-ylimino)methylamino]-1-(5-phospho-beta-D-ribosyl)imidazole-4-carboxamide + L-glutamine = D-erythro-1-(imidazol-4-yl)glycerol 3-phosphate + 5-amino-1-(5-phospho-beta-D-ribosyl)imidazole-4-carboxamide + L-glutamate + H(+) [RHEA:24793]
Step 5 of 9: imidazole glycerol-phosphate synthase (EC 4.3.2.10); glutaminase (EC 3.5.1.2). Genes: hisH (HAD_04510, A0A069E3W5)
  5-[(5-phospho-1-deoxy-D-ribulos-1-ylimino)methylamino]-1-(5-phospho-beta-D-ribosyl)imidazole-4-carboxamide + L-glutamine = D-erythro-1-(imidazol-4-yl)glycerol 3-phosphate + 5-amino-1-(5-phospho-beta-D-ribosyl)imidazole-4-carboxamide + L-glutamate + H(+) [RHEA:24793]
  L-glutamine + H2O = L-glutamate + NH4(+) [RHEA:15889]
Step 6 of 9: imidazoleglycerol-phosphate dehydratase (EC 4.2.1.19). Genes: hisB (HAD_04540, A0A069E8Y1)
  D-erythro-1-(imidazol-4-yl)glycerol 3-phosphate = 3-(imidazol-4-yl)-2-oxopropyl phosphate + H2O [RHEA:11040]
Step 7 of 9: histidinol-phosphate transaminase (EC 2.6.1.9). Genes: hisC (HAD_13934, A0A069E7T5)
  L-histidinol phosphate + 2-oxoglutarate = 3-(imidazol-4-yl)-2-oxopropyl phosphate + L-glutamate [RHEA:23744]
Step 9 of 9: histidinol dehydrogenase (EC 1.1.1.23). Genes: hisD (HAD_09525, A0A069E9I0)
  L-histidinol + 2 NAD(+) + H2O = L-histidine + 2 NADH + 3 H(+) [RHEA:20641]
